Organism: Daucus carota
Source: MapMan bin assignment (PLAZA 5.0)

Genes assigned to this bin (1):
- DCAR_028747

MapMan bin: RNA processing > organelle machinery > ribonuclease activities > exoribonuclease (RNase R)
Identifier: 16.11.1.2
Parent bin: RNA processing > organelle machinery > ribonuclease activities
